Organism: Brassica rapa

Inferred computationally, by protein orthology, from the curated rice pathway; names of forms and residue numbers follow that pathway's proteins.

Steps, following the curated links (steps without a link are placed after those that make their inputs):

(1) G3P from DHAP
Inputs: DHAP + H+ + NAD(P)H
Outputs: G3P + NAD(P)+
Location: cytosol
Where:
  DHAP = glycerone phosphate(2-)
  G3P = sn-glycerol 3-phosphate(2-)

(2) Synthesis of 1-acyl-sn-glycerol-3-phosphate
Inputs: G3P + acyl-CoA
Outputs: 1-acyl LPA + CoA-SH
Location: cytosol
Enzyme or catalyst: Homologues of Glycerol-3-phosphate-O-acyltransferase [endoplasmic reticulum membrane], glycerol-3-phosphate O-acyltransferase activity (EC 2.3.1.15)
Where:
  1-acyl LPA = 1-acyl-sn-glycerol 3-phosphate
  CoA-SH = coenzyme A(4-)
  Homologues of Glycerol-3-phosphate-O-acyltransferase = any of A10p024120.1_BraROA, A01p003500.1_BraROA

(3) Synthesis of phosphatidic acid
Inputs: 1-acyl LPA + acyl-CoA
Outputs: PA + CoA-SH
Location: cytosol
Enzyme or catalyst: A04p003680.1_BraROA [endoplasmic reticulum membrane], 1-acylglycerol-3-phosphate O-acyltransferase activity (EC 2.3.1.51)
Where:
  PA = phosphatidate(2-)
Next: step 4

(4) CDP-DAG synthesis
Inputs: CTP [cytosol] + PA [cytosol]
Outputs: CDP-DAG [endoplasmic reticulum membrane] + PPi [cytosol]
Enzyme or catalyst: Homologues of phosphatidate cytidylyltransferase [endoplasmic reticulum membrane], phosphatidate cytidylyltransferase activity (EC 2.7.7.41)
Where:
  CDP-DAG = CDP-diacylglycerol(2-)
  Homologues of phosphatidate cytidylyltransferase = any of A01p014610.1_BraROA, A09p018400.1_BraROA, A08g503130.1_BraROA, A01p019540.1_BraROA
Next: step 5
Leads on, in another pathway, to: CDP-diacylglycerol+glycerol-3-phosphate-->phosphatidylglycerol phosphate+CMP

(5) Synthesis of phosphatidylserine
Inputs: L-Ser [cytosol] + CDP-DAG [endoplasmic reticulum membrane]
Outputs: CMP [cytosol] + PS [endoplasmic reticulum membrane]
Enzyme or catalyst: Homologues of CDP-DAG-serine O-phosphatidyltransferase [endoplasmic reticulum membrane], CDP-diacylglycerol-serine O-phosphatidyltransferase activity (EC 2.7.8.8)
Where:
  L-Ser = L-serine zwitterion
  CMP = cytidine 5'-monophosphate(2-)
  PS = 3-sn-phosphatidyl-L-serine
  Homologues of CDP-DAG-serine O-phosphatidyltransferase = any of A09p075470.1_BraROA, A06p012570.1_BraROA

(6) Decarboxylation of phosphatidylserine
Inputs: PS [mitochondrial inner membrane]
Outputs: PE [mitochondrial inner membrane] + CO2 [mitochondrial matrix]
Enzyme or catalyst: Phosphatidylserine decarboxylase [mitochondrial inner membrane], phosphatidylserine decarboxylase activity (EC 4.1.1.65)
Where:
  PE = phosphatidylethanolamine zwitterion
  Phosphatidylserine decarboxylase = any of Homologues of Phosphatidylserine decarboxylase, A10p020570.1_BraROA
  Homologues of Phosphatidylserine decarboxylase = any of A01p022340.1_BraROA, A01g502110.1_BraROA, A01g510420.1_BraROA

(7) Synthesis of 1-acyl-sn-glycerol-3-phosphate
Inputs: acyl-CoA [chloroplast stroma] + G3P [chloroplast stroma]
Outputs: 1-acyl-sn-glycerol-3-phosphate [chloroplast envelope] + CoA-SH [chloroplast stroma]
Enzyme or catalyst: Homologues of Glycerol-3-phosphate-O-acyltransferase [chloroplast stroma], glycerol-3-phosphate O-acyltransferase activity (EC 2.3.1.15)

(8) Synthesis of phosphatidic acid
Inputs: 1-acyl-sn-glycerol-3-phosphate [chloroplast envelope] + acyl-CoA [chloroplast stroma]
Outputs: PA [chloroplast envelope] + CoA-SH [chloroplast stroma]
Enzyme or catalyst: 1-acylglycerol-3-phosphate O-acyltransferase [chloroplast envelope], 1-acylglycerol-3-phosphate O-acyltransferase activity (EC 2.3.1.51)
Where:
  1-acylglycerol-3-phosphate O-acyltransferase = any of A03p065050.1_BraROA, Homologues of 1-acylglycerol-3-phosphate acyltransferase
  Homologues of 1-acylglycerol-3-phosphate acyltransferase = any of A05p040220.1_BraROA, A02p027720.1_BraROA, A01p047300.1_BraROA

(9) DHAP from G3P
Inputs: G3P + NAD(P)+
Outputs: DHAP + H+ + NAD(P)H
Location: cytosol
Enzyme or catalyst: Homologues of Glycerol-3-phosphate dehydrogenase, glycerol-3-phosphate dehydrogenase [NAD(P)+] activity (EC 1.1.1.94)
Where:
  Homologues of Glycerol-3-phosphate dehydrogenase = any of A04p018500.1_BraROA, A07p026420.1_BraROA

Participating genes (22): A01g502110.1_BraROA, A01g510420.1_BraROA, A01p003500.1_BraROA, A01p014610.1_BraROA, A01p019540.1_BraROA, A01p022340.1_BraROA, A01p047300.1_BraROA, A02p027720.1_BraROA, A03p065050.1_BraROA, A04p003680.1_BraROA, A04p018500.1_BraROA, A05p033850.1_BraROA, A05p040220.1_BraROA, A06p012570.1_BraROA, A07p026420.1_BraROA, A08g503130.1_BraROA, A08p014150.1_BraROA, A09p018400.1_BraROA, A09p044060.1_BraROA, A09p075470.1_BraROA, A10p020570.1_BraROA, A10p024120.1_BraROA

These steps make up the pathway: Phospholipid biosynthesis I
Plant Reactome R-BRA-1119402; GO: phospholipid biosynthetic process (GO:0008654)

Part of: Fatty acid and lipid metabolism